A KEGG organism pathway
Organism: Meiothermus ruber DSM 1279 (Prokaryotes > Bacteria > Deinococcota > Meiothermus)
Derived from the reference map by orthology, which does not show that the pathway is active here.

## Reaction sequence 1
Step 1: Acetyl-CoA + Oxaloacetate <=> Citrate. Citrate + CoA <=> Acetyl-CoA + H2O + Oxaloacetate (R00351, EC 2.3.3.1, 2.3.3.5). Catalysed by citrate synthase: Mrub_1726.
Step 2: Citrate <=> cis-Aconitate. Citrate <=> cis-Aconitate + H2O (R01325, EC 4.2.1.3). Catalysed by aconitate hydratase: Mrub_1226.
Step 3: cis-Aconitate <=> Isocitrate. Isocitrate <=> cis-Aconitate + H2O (R01900, EC 4.2.1.3). Catalysed by aconitate hydratase: Mrub_1226.
Step 4: Isocitrate => Glyoxylate. Isocitrate <=> Succinate + Glyoxylate (R00479, EC 4.1.3.1). Catalysed by isocitrate/methylisocitrate lyase: Mrub_0768.
Step 5: Acetyl-CoA + Glyoxylate <=> (S)-Malate. (S)-Malate + CoA <=> Acetyl-CoA + H2O + Glyoxylate (R00472, EC 2.3.3.9). Catalysed by malate synthase: Mrub_2526.
Step 6: (S)-Malate <=> Oxaloacetate. (S)-Malate + NAD+ <=> Oxaloacetate + NADH + H+ (R00342, EC 1.1.1.37). Catalysed by malate dehydrogenase: Mrub_0978.

## Reaction sequence 2 (genes listed for only part of it)
Step 1: Propanoyl-CoA => (S)-Methylmalonyl-CoA. Reaction R01859. No gene is listed for this step.
Step 2: (S)-Methylmalonyl-CoA => (R)-Methylmalonyl-CoA. (R)-Methylmalonyl-CoA <=> (S)-Methylmalonyl-CoA (R02765, EC 5.1.99.1). Catalysed by methylmalonyl-CoA/ethylmalonyl-CoA epimerase: Mrub_2348.
Step 3: (R)-Methylmalonyl-CoA <=> Succinyl-CoA (R00833, EC 5.4.99.2). Catalysed by methylmalonyl-CoA mutase, N-terminal domain: Mrub_0698, Mrub_0930; methylmalonyl-CoA mutase, C-terminal domain: Mrub_1574.

## Further reactions
Acetyl-CoA => Acetoacetyl-CoA. 2 Acetyl-CoA <=> CoA + Acetoacetyl-CoA (R00238, EC 2.3.1.9). Catalysed by acetyl-CoA C-acetyltransferase: Mrub_1917.
(R)-3-Hydroxybutanoyl-CoA => Crotonoyl-CoA. (R)-3-Hydroxybutanoyl-CoA <=> Crotonoyl-CoA + H2O (R03027, EC 4.2.1.55). Catalysed by 3-hydroxybutyryl-CoA dehydratase: Mrub_1674.
(2S)-Ethylmalonyl-CoA <=> (2R)-Ethylmalonyl-CoA (R09979, EC 5.1.99.1). Catalysed by methylmalonyl-CoA/ethylmalonyl-CoA epimerase: Mrub_2348.
Glycolate + Oxygen <=> Glyoxylate + Hydrogen peroxide (R00475, EC 1.1.3.15). Catalysed by glycolate dehydrogenase FAD-linked subunit: Mrub_2754, Mrub_2139; glycolate dehydrogenase FAD-binding subunit: Mrub_2755, Mrub_0724; glycolate dehydrogenase iron-sulfur subunit: Mrub_2756.
Glyoxylate + L-Glutamate => 2-Oxoglutarate + Glycine. Glycine + 2-Oxoglutarate <=> Glyoxylate + L-Glutamate (R00372, EC 2.6.1.44). Catalysed by alanine-glyoxylate transaminase / serine-glyoxylate transaminase / serine-pyruvate transaminase: Mrub_0738.
Glyoxylate => Glycine. L-Alanine + Glyoxylate <=> Pyruvate + Glycine (R00369, EC 2.6.1.44). Catalysed by alanine-glyoxylate transaminase / serine-glyoxylate transaminase / serine-pyruvate transaminase: Mrub_0738.
Glycine => L-Serine. 5,10-Methylenetetrahydrofolate + Glycine + H2O <=> Tetrahydrofolate + L-Serine (R00945, EC 2.1.2.1). Catalysed by glycine hydroxymethyltransferase: Mrub_2910.
L-Serine + Glyoxylate <=> Hydroxypyruvate + Glycine (R00588, EC 2.6.1.45). Catalysed by alanine-glyoxylate transaminase / serine-glyoxylate transaminase / serine-pyruvate transaminase: Mrub_0738.
Glycine => Ammonia. Glycine + Tetrahydrofolate + NAD+ <=> 5,10-Methylenetetrahydrofolate + Ammonia + CO2 + NADH + H+ (R01221, EC 1.4.1.27). Catalysed by glycine cleavage system P protein (glycine dehydrogenase): Mrub_1710; dihydrolipoyl dehydrogenase: Mrub_1532, Mrub_2323; glycine cleavage system T protein (aminomethyltransferase): Mrub_1712; glycine cleavage system H protein: Mrub_1711.
Glycolate => Glyoxylate. Glycolate + Acceptor <=> Glyoxylate + Reduced acceptor (R00476, EC 1.1.99.14). Catalysed by glycolate dehydrogenase FAD-linked subunit: Mrub_2754, Mrub_2139; glycolate dehydrogenase FAD-binding subunit: Mrub_2755, Mrub_0724; glycolate dehydrogenase iron-sulfur subunit: Mrub_2756.
L-Glutamate => L-Glutamine. ATP + L-Glutamate + Ammonia <=> ADP + Orthophosphate + L-Glutamine (R00253, EC 6.3.1.2). Catalysed by glutamine synthetase: Mrub_0773, Mrub_2648, Mrub_2842.
D-Glycerate => 2-Phospho-D-glycerate. D-Glycerate + ATP <=> 2-Phospho-D-glycerate + ADP (R08572, EC 2.7.1.165). Catalysed by glycerate 2-kinase: Mrub_2759.
Acetate => Acetyl-CoA. ATP + Acetate + CoA <=> AMP + Diphosphate + Acetyl-CoA (R00235, EC 6.2.1.1). Catalysed by acetyl-CoA synthetase: Mrub_1300, Mrub_1301, Mrub_1302, Mrub_2222.
4-Hydroxy-2-oxoglutarate <=> Pyruvate + Glyoxylate (R00470, EC 4.1.3.16, 4.1.3.42). Catalysed by 2-dehydro-3-deoxyphosphogluconate aldolase / (4S)-4-hydroxy-2-oxoglutarate aldolase: Mrub_0276; 4-hydroxy-2-oxoglutarate aldolase: Mrub_2327.
N-Formylderivatives => Formate. 10-Formyltetrahydrofolate + H2O <=> Formate + Tetrahydrofolate (R00944, EC 3.5.1.10). Catalysed by formyltetrahydrofolate deformylase: Mrub_0323.
N-Formylderivatives => Formate. L-Formylkynurenine + H2O <=> Formate + L-Kynurenine (R01959, EC 3.5.1.9). Catalysed by arylformamidase: Mrub_2125; arylformamidase: Mrub_0985.

Name of this pathway: Glyoxylate and dicarboxylate metabolism - Meiothermus ruber DSM 1279
KEGG pathway mrb00630
Class: Metabolism > Carbohydrate metabolism

## Modules complete in this genome
Glyoxylate cycle (M00012)
Glycine cleavage system (M00621)
